MapMan bin: Protein homeostasis > ubiquitin-proteasome system > N-degron pathways > Ac/N-degron pathway > Doa10 E3 ubiquitin ligase complex > E2 ubiquitin-conjugating component Ubc33/34
Species: Quercus lobata
Database: MapMan bin assignment (PLAZA 5.0)
Identifier: 19.2.1.1.1.3
Parent bin: Protein homeostasis > ubiquitin-proteasome system > N-degron pathways > Ac/N-degron pathway > Doa10 E3 ubiquitin ligase complex

Genes assigned to this bin (2):
- QL05p000874
- QL05p001120
